Riboflavin biosynthesis in Bacteroides cellulosilyticus CL02T12C19

Class: Cofactor biosynthesis. Proteins placed by automatic annotation (unreviewed entries).

Sub-pathway: 2-hydroxy-3-oxobutyl phosphate from D-ribulose 5-phosphate
Step 1 of 1: 3,4-dihydroxy-2-butanone-4-phosphate synthase (EC 4.1.99.12); GTP cyclohydrolase II (EC 3.5.4.25). Genes: ribBA (HMPREF1062_02595, I8W0M3)
  D-ribulose 5-phosphate = (2S)-2-hydroxy-3-oxobutyl phosphate + formate + H(+) [RHEA:18457]
  GTP + 4 H2O = 2,5-diamino-6-hydroxy-4-(5-phosphoribosylamino)-pyrimidine + formate + 2 phosphate + 3 H(+) [RHEA:23704]

Sub-pathway: 5-amino-6-(D-ribitylamino)uracil from GTP
Step 2 of 4: diaminohydroxyphosphoribosylaminopyrimidine deaminase (EC 3.5.4.26); 5-amino-6-(5-phosphoribosylamino)uracil reductase (EC 1.1.1.193). Genes: HMPREF1062_02398 (I9QQL3)
  2,5-diamino-6-hydroxy-4-(5-phosphoribosylamino)-pyrimidine + H2O + H(+) = 5-amino-6-(5-phospho-D-ribosylamino)uracil + NH4(+) [RHEA:21868]
  5-amino-6-(5-phospho-D-ribitylamino)uracil + NADP(+) = 5-amino-6-(5-phospho-D-ribosylamino)uracil + NADPH + H(+) [RHEA:17845]

Sub-pathway: riboflavin from 2-hydroxy-3-oxobutyl phosphate and 5-amino-6-(D-ribitylamino)uracil
Step 1 of 2: 6,7-dimethyl-8-ribityllumazine synthase (EC 2.5.1.78). Genes: ribH (HMPREF1062_00391, I9RB21)
  (2S)-2-hydroxy-3-oxobutyl phosphate + 5-amino-6-(D-ribitylamino)uracil = 6,7-dimethyl-8-(1-D-ribityl)lumazine + phosphate + 2 H2O + H(+) [RHEA:26152]
